Organism: Desulfocurvibacter africanus subsp. africanus str. Walvis Bay. Proteins placed by automatic annotation (unreviewed entries).

Sub-pathway: ADP-L-glycero-beta-D-manno-heptose from D-glycero-beta-D-manno-heptose 7-phosphate
Step 4 of 4: ADP-glyceromanno-heptose 6-epimerase (EC 5.1.3.20). Genes: hldD (Desaf_1451, F3Z086)
  ADP-D-glycero-beta-D-manno-heptose = ADP-L-glycero-beta-D-manno-heptose [RHEA:17577]

Pathway: ADP-L-glycero-beta-D-manno-heptose biosynthesis (nucleotide-sugar biosynthesis) in Desulfocurvibacter africanus subsp. africanus str. Walvis Bay.
